L-ornithine biosynthesis II in Microchloropsis gaditana
Subsystem of 16bestgem Nannochloropsis gaditana, a genome-scale metabolic model of Microchloropsis gaditana. It holds 4 reactions and 5 genes.

reaction | equation | compartment | EC | gene rule | PMID
GLUTAMATE-DEHYDROGENASE-NADP+-RXN: glutamate dehydrogenase | NAD(P)+ + H2O + L-glutamate ⇌ NAD(P)H + 2-oxoglutarate + ammonium + H+ | cytosol | - | (Naga_100203g6) or (Naga_100063g22) | -
ORNITHINE-GLU-AMINOTRANSFERASE-RXN: Ornithine--oxo-glutarate aminotransferase | L-ornithine + 2-oxoglutarate ⇌ L-glutamate + L-glutamate-5-semialdehyde | cytosol | - | (Naga_100419g4) or (Naga_100874g1) | -
GLUTKIN-RXN: ATP:L-glutamate 5-phosphotransferase | L-glutamate + ATP → γ-L-glutamyl 5-phosphate + ADP | cytosol | - | Naga_100006g64 | -
GLUTSEMIALDEHYDROG-RXN: L-Glutamate-5-semialdehyde:NADP+ 5-oxidoreductase (phosphorylationg) | γ-L-glutamyl 5-phosphate + NADPH + H+ → L-glutamate-5-semialdehyde + phosphate + NADP+ | cytosol | - | Naga_100006g64 | -

Genes: Naga_100203g6, Naga_100063g22, Naga_100006g64, Naga_100419g4, Naga_100874g1